Organism: Physcomitrium patens
Source: MapMan bin assignment (MapMan store resource 542)

Genes assigned to this bin (4):
pp3c12_19360v3.1, pp3c13_15920v3.1, pp3c3_21160v3.1, pp3c4_8620v3.1

MapMan bin: Protein biosynthesis > ribosome biogenesis > large ribosomal subunit (LSU) > LSU proteome > component uL23
Identifier: 17.1.2.1.25
Parent bin: Protein biosynthesis > ribosome biogenesis > large ribosomal subunit (LSU) > LSU proteome
